Organism: Spirodela polyrhiza
Source: MapMan bin assignment (MapMan store resource 545)

Genes assigned to this bin (2):
- spipo11g0039000
- spipo17g0026100

MapMan bin: Photosynthesis > photophosphorylation > photosystem II > repair and reassembly cycle > protease (FtsH1/5)
Identifier: 1.1.1.4.1
Parent bin: Photosynthesis > photophosphorylation > photosystem II > repair and reassembly cycle
